Arginine and proline metabolism - Opacimonas immobilis
KEGG pathway oim00330
Organism: Opacimonas immobilis (Prokaryotes > Bacteria > other Gammaproteobacteria > Opacimonas)
Genes are placed on KEGG's reference pathway by orthology. The organism may not use every step.
Only part of this genome's gene assignments is listed here.
Class: Metabolism > Amino acid metabolism

[Proline biosynthesis, glutamate => proline (module M00015, complete in this genome)]
(1) L-Glutamate => L-Glutamyl 5-phosphate. ATP + L-Glutamate <=> ADP + L-Glutamyl 5-phosphate (R00239, EC 2.7.2.11). Catalysed by glutamate 5-kinase: proB (ACM613_02630).
(2) L-Glutamyl 5-phosphate => L-Glutamate 5-semialdehyde. Reaction R03313.
(3) L-Glutamate 5-semialdehyde <=> (S)-1-Pyrroline-5-carboxylate. L-Glutamate 5-semialdehyde <=> (S)-1-Pyrroline-5-carboxylate + H2O (R03314). Non-enzymatic.
(4) (S)-1-Pyrroline-5-carboxylate <=> L-Proline. L-Proline + NADP+ <=> (S)-1-Pyrroline-5-carboxylate + NADPH + H+ (R01251, EC 1.5.1.2). Catalysed by pyrroline-5-carboxylate reductase: proC (ACM613_05520).

[Proline degradation, proline => glutamate (module M00970, complete in this genome)]
(1) L-Proline => (S)-1-Pyrroline-5-carboxylate. L-Proline + Quinone <=> (S)-1-Pyrroline-5-carboxylate + Hydroquinone (R01253, EC 1.5.5.2). Catalysed by RHH-type transcriptional regulator, proline utilization regulon repressor / proline dehydrogenase / delta 1-pyrroline-5-carboxylate dehydrogenase: putA (ACM613_04725).
(2) (S)-1-Pyrroline-5-carboxylate <=> L-Glutamate 5-semialdehyde. L-Glutamate 5-semialdehyde <=> (S)-1-Pyrroline-5-carboxylate + H2O (R03314). Non-enzymatic.
(3) L-Glutamate 5-semialdehyde => L-Glutamate. L-Glutamate 5-semialdehyde + NADP+ + H2O <=> L-Glutamate + NADPH + H+ (R13148, EC 1.2.1.88). Catalysed by RHH-type transcriptional regulator, proline utilization regulon repressor / proline dehydrogenase / delta 1-pyrroline-5-carboxylate dehydrogenase: putA.

[Arginine succinyltransferase pathway, arginine => glutamate (module M00879, partly present)]
(1) L-Arginine => N2-Succinyl-L-arginine. Succinyl-CoA + L-Arginine <=> CoA + N2-Succinyl-L-arginine (R00832, EC 2.3.1.109). Catalysed by arginine N-succinyltransferase: astA (ACM613_01585).
(2) N2-Succinyl-L-arginine => N2-Succinyl-L-ornithine. N2-Succinyl-L-arginine + 2 H2O <=> N2-Succinyl-L-ornithine + CO2 + 2 Ammonia (R04189, EC 3.5.3.23). Catalysed by succinylarginine dihydrolase: astB (ACM613_08100).
(3) N2-Succinyl-L-ornithine => N-Succinyl-L-glutamate 5-semialdehyde. Reaction R04217.
(4) N-Succinyl-L-glutamate 5-semialdehyde => N-Succinyl-L-glutamate. N-Succinyl-L-glutamate 5-semialdehyde + NAD+ + H2O <=> N-Succinyl-L-glutamate + NADH + H+ (R05049, EC 1.2.1.71). Catalysed by succinylglutamic semialdehyde dehydrogenase: astD (ACM613_01590).
(5) N-Succinyl-L-glutamate => L-Glutamate. N-Succinyl-L-glutamate + H2O <=> L-Glutamate + Succinate (R00411, EC 3.5.1.96). Catalysed by succinylglutamate desuccinylase: astE (ACM613_09445).

[Further reactions]
* L-Arginine => Agmatine. L-Arginine <=> Agmatine + CO2 (R00566, EC 4.1.1.19). Catalysed by arginine decarboxylase: speA (ACM613_02150).
* (S)-1-Pyrroline-5-carboxylate <=> L-Proline. L-Proline + NAD+ <=> (S)-1-Pyrroline-5-carboxylate + NADH + H+ (R01248, EC 1.5.1.2). Catalysed by pyrroline-5-carboxylate reductase: proC.
* N1-[(S)-3-amino-3-carboxypropyl]agmatine => N1-(3-Aminopropyl)agmatine. N1-[(S)-3-amino-3-carboxypropyl]agmatine <=> N1-(3-Aminopropyl)agmatine + CO2 (R13284, EC 4.1.1.127). Catalysed by carboxyaminopropylagmatine decarboxylase: nspC (ACM613_05400).
* L-Glutamate 5-semialdehyde => L-Glutamate. L-Glutamate 5-semialdehyde + NAD+ + H2O <=> L-Glutamate + NADH + H+ (R00245, EC 1.2.1.88). Catalysed by RHH-type transcriptional regulator, proline utilization regulon repressor / proline dehydrogenase / delta 1-pyrroline-5-carboxylate dehydrogenase: putA.
* (S)-1-Pyrroline-5-carboxylate => L-Glutamate. (S)-1-Pyrroline-5-carboxylate + NAD+ + 2 H2O <=> L-Glutamate + NADH + H+ (R00707, EC 1.2.1.88). Catalysed by RHH-type transcriptional regulator, proline utilization regulon repressor / proline dehydrogenase / delta 1-pyrroline-5-carboxylate dehydrogenase: putA.
* L-1-Pyrroline-3-hydroxy-5-carboxylate => Hydroxyproline. Hydroxyproline + NAD+ <=> L-1-Pyrroline-3-hydroxy-5-carboxylate + NADH + H+ (R03291, EC 1.5.1.2). Catalysed by pyrroline-5-carboxylate reductase: proC.
* L-1-Pyrroline-3-hydroxy-5-carboxylate => Hydroxyproline. Hydroxyproline + NADP+ <=> L-1-Pyrroline-3-hydroxy-5-carboxylate + NADPH + H+ (R03293, EC 1.5.1.2). Catalysed by pyrroline-5-carboxylate reductase: proC.
* L-4-Hydroxyglutamate semialdehyde => L-erythro-4-Hydroxyglutamate. L-erythro-4-Hydroxyglutamate + NADH + H+ <=> L-4-Hydroxyglutamate semialdehyde + NAD+ + H2O (R05051, EC 1.2.1.88). Catalysed by RHH-type transcriptional regulator, proline utilization regulon repressor / proline dehydrogenase / delta 1-pyrroline-5-carboxylate dehydrogenase: putA.
* L-1-Pyrroline-3-hydroxy-5-carboxylate => L-erythro-4-Hydroxyglutamate. L-1-Pyrroline-3-hydroxy-5-carboxylate + NAD+ + 2 H2O <=> L-erythro-4-Hydroxyglutamate + NADH + H+ (R04444, EC 1.2.1.88). Catalysed by RHH-type transcriptional regulator, proline utilization regulon repressor / proline dehydrogenase / delta 1-pyrroline-5-carboxylate dehydrogenase: putA.
* L-1-Pyrroline-3-hydroxy-5-carboxylate => L-erythro-4-Hydroxyglutamate. L-1-Pyrroline-3-hydroxy-5-carboxylate + NADP+ + 2 H2O <=> L-erythro-4-Hydroxyglutamate + NADPH + H+ (R04445, EC 1.2.1.88). Catalysed by RHH-type transcriptional regulator, proline utilization regulon repressor / proline dehydrogenase / delta 1-pyrroline-5-carboxylate dehydrogenase: putA.
* Peptide => L-Proline. Peptide + H2O <=> L-Proline + Peptide (R00135, EC 3.4.11.5). Catalysed by proline iminopeptidase: pip (ACM613_04480).

[Modules complete in this genome]
* Proline biosynthesis, glutamate => proline (M00015)
* Proline degradation, proline => glutamate (M00970)
